MapMan bin: Chromatin organisation > DNA methylation > RNA-independent DNA methylation > BRAT1-BRP1 anti-silencing regulator complex > component BRP1
Species: Physcomitrium patens
Database: MapMan bin assignment (PLAZA 5.0)
Identifier: 12.5.2.6.2
Parent bin: Chromatin organisation > DNA methylation > RNA-independent DNA methylation > BRAT1-BRP1 anti-silencing regulator complex

Genes assigned to this bin (1):
- LOC112285693 (uncharacterized LOC112285693)
